MapMan bin: RNA biosynthesis > organelle machinery > RNA polymerase activities > plastid-encoded RNA polymerase (PEP) complex > regulatory co-factor components > component PRIN2
Species: Saccharum spontaneum
Database: MapMan bin assignment (PLAZA 5.0)
Identifier: 15.6.1.2.3.9
Parent bin: RNA biosynthesis > organelle machinery > RNA polymerase activities > plastid-encoded RNA polymerase (PEP) complex > regulatory co-factor components

Genes assigned to this bin (2):
- Sspon.02G0015300-4D
- Sspon.02G0015300-3C
